Carbon fixation pathways in prokaryotes - Chlamydia abortus AB7
KEGG pathway cabo00720
Organism: Chlamydia abortus AB7 (Prokaryotes > Bacteria > Chlamydiota > Chlamydia)
Derived from the reference map by orthology, which does not show that the pathway is active here.
Class: Metabolism > Energy metabolism

Carbon fixation is an important pathway for autotrophs living in various environments. Plants and cyanobacteria fix CO2 as organic compounds using solar energy mainly by the reductive pentose phosphate cycle (also called Calvin cycle, Calvin-Benson cycle, or Calvin-Benson-Bassham cycle). There are, at least, five additional carbon fixation pathways known to exist in autotrophic bacteria and archaea, which differ in reducing compounds, energy source, and oxygen sensitivity of enzymes. (i) The reductive citric acid cycle (Arnon-Buchanan cycle) is found in microaerophiles and anaerobes, such as green sulfur bacteria. In one complete turn of this cycle, four molecules of CO2 are fixed by the enzymes that are sensitive to oxygen, resulting in the production of one molecule of oxaloacetate, which is itself an intermediate of the cycle. (ii) The reductive acetyl-CoA pathway (Wood-Ljungdahl pathway) is found in strictly anaerobic bacteria and archaea (Proteobacteria, Planctomycetes, Spirochaetes, and Euryarchaeota), some of which are methane-forming. A bifunctional enzyme, carbon monoxide dehydrogenase/acetyl-CoA synthase, catalyzes the reactions from CO2 to CO and from CO2 to a methyl group, and then to generate acetyl-CoA. (iii) The 3-hydroxypropionate bicycle is found in some green non-sulphur bacteria of the family Chloroflexaceae. In one complete turn of this bicycle, three molecules of bicarbonate are converted into one molecule of pyruvate. In addition, this bicycle provides the secondary benefit of useful intermediates for biosynthesis: acetyl-CoA, glyoxylate, and succinyl-CoA. (iv) The hydroxypropionate-hydroxybutyrate cycle is found in aerobic Crenarchaeota, Acidianus, Metallosphaera, and Sulfolobales. Some of the intermediates and the carboxylation reactions are the same as in the 3-hydroxypropionate bicycle. One complete turn of this cycle generates two molecules of acetyl-CoA, one of which is reutilized in the the cycle and the other is removed for cell material biosynthesis. (v) The dicarboxylate-hydroxybutyrate cycle was named after its intermediates: succinate (a kind of dicarboxylate) and hydroxybutyrate. This cycle has been found only in Ignicoccus hospitals, a strictly anaerobic hyperthermophilic archaea. Recent genome study suggests that this cycle may exist in Desulfurococcales (to which Ignicoccus belongs) and Thermoproteales (a taxon close to the origin of archaea). The first half of the cycle, from acetyl-CoA to succinate-CoA, corresponds to the reductive citric acid cycle and the latter half of the cycle, from succinate-CoA to two molecules of acetyl-CoA, corresponds to the hydroxypropionate-hydroxybutyrate cycle.

Reactions:
* Acetyl-CoA => Malonyl-CoA. ATP + Acetyl-CoA + HCO3- <=> ADP + Orthophosphate + Malonyl-CoA (R00742, EC 6.4.1.2). Catalysed by acetyl-CoA carboxylase, biotin carboxylase subunit: accC (AB7_6031); acetyl-CoA carboxylase carboxyl transferase subunit alpha: accA (AB7_4121); acetyl-CoA carboxylase carboxyl transferase subunit beta: AB7_3761; acetyl-CoA carboxylase biotin carboxyl carrier protein: AB7_6021.
* Succinate <=> Fumarate. Quinone + Succinate <=> Hydroquinone + Fumarate (R02164, EC 1.3.5.1). Catalysed by succinate dehydrogenase flavoprotein subunit: sdhA (AB7_10321); succinate dehydrogenase iron-sulfur subunit: sdhB (AB7_10311); succinate dehydrogenase cytochrome b subunit: sdhC (AB7_10331).
* Fumarate <=> (S)-Malate. (S)-Malate <=> Fumarate + H2O (R01082, EC 4.2.1.2). Catalysed by fumarate hydratase, class II: fumR (AB7_7961).
* Oxaloacetate => (S)-Malate. (S)-Malate + NAD+ <=> Oxaloacetate + NADH + H+ (R00342, EC 1.1.1.37). Catalysed by malate dehydrogenase: AB7_7781.
* Succinate => Succinyl-CoA. ATP + Succinate + CoA <=> ADP + Orthophosphate + Succinyl-CoA (R00405, EC 6.2.1.5). Catalysed by succinyl-CoA synthetase alpha subunit: sucD (AB7_8361); succinyl-CoA synthetase beta subunit: sucC (AB7_8371).
* 10-Formyltetrahydrofolate => 5,10-Methenyltetrahydrofolate. 5,10-Methenyltetrahydrofolate + H2O <=> 10-Formyltetrahydrofolate + H+ (R01655, EC 3.5.4.9). Catalysed by methylenetetrahydrofolate dehydrogenase (NADP+) / methenyltetrahydrofolate cyclohydrolase: AB7_4871.
* 5,10-Methenyltetrahydrofolate => 5,10-Methylenetetrahydrofolate. 5,10-Methylenetetrahydrofolate + NADP+ <=> 5,10-Methenyltetrahydrofolate + NADPH (R01220, EC 1.5.1.5). Catalysed by methylenetetrahydrofolate dehydrogenase (NADP+) / methenyltetrahydrofolate cyclohydrolase: AB7_4871.
